Pyrimidine synthesis in Lachnospiraceae nov ERR1204066
Subsystem of AGORA2 Lachnospiraceae nov ERR1204066, a genome-scale metabolic model of Lachnospiraceae nov ERR1204066, version 2.01. It holds 12 reactions and 17 genes.
Reactions are grouped by the subsystem they have in other AGORA2 strains.

1. Carbamoyl-Phosphate Synthase (Glutamine-Hydrolysing) (CBPS), EC 6.3.5.5
   2 ATP + L-glutamine + Water + Bicarbonate => 2 ADP + Carbamoyl phosphate + L-glutamate + 2 proton + hydrogenphosphate  (cytoplasm)
   Genes: ERR1204066.contigs.RAST.CDS.1828 and ERR1204066.contigs.RAST.CDS.1827

2. aspartate carbamoyltransferase (ASPCT), EC 2.1.3.2
   L-aspartate + Carbamoyl phosphate => N-Carbamoyl-L-aspartate + proton + hydrogenphosphate  (cytoplasm)
   Genes: ERR1204066.contigs.RAST.CDS.1264 or ERR1204066.contigs.RAST.CDS.1263

3. Dihydroorotase (DHORTS), EC 3.5.2.3
   (S)-dihydroorotate + Water <=> N-Carbamoyl-L-aspartate + proton  (cytoplasm)
   Genes: ERR1204066.contigs.RAST.CDS.1577

4. CTP Synthase (Glutamine) (CTPS2), EC 6.3.4.2
   ATP + L-glutamine + Water + UTP => ADP + CTP + L-glutamate + 2 proton + hydrogenphosphate  (cytoplasm)
   Genes: ERR1204066.contigs.RAST.CDS.998

5. dihydoorotic acid dehydrogenase (quinone8) (DHORD2), EC 1.3.5.2
   (S)-dihydroorotate + Ubiquinone-8 => Orotate + Ubiquinol-8  (cytoplasm)
   Genes: (ERR1204066.contigs.RAST.CDS.1579 or ERR1204066.contigs.RAST.CDS.620) and ERR1204066.contigs.RAST.CDS.1580

6. Orotidine-5-phosphate pyrophosphate phosphoribosyltransferase (OROTPT), EC 2.4.2.10
   Orotate + 5-Phospho-alpha-D-ribose 1-diphosphate => Orotidine 5-phosphate + Diphosphate  (cytoplasm)
   Genes: ERR1204066.contigs.RAST.CDS.1581

7. Orotidine-5-Phosphate Decarboxylase (OMPDC), EC 4.1.1.23
   proton + Orotidine 5-phosphate => Carbon dioxide + UMP  (cytoplasm)
   Genes: ERR1204066.contigs.RAST.CDS.1578

8. dihydroorotic acid (menaquinone-8) (DHORD5), EC 1.3.5.2
   (S)-dihydroorotate + Menaquinone 8 => Menaquinol 8 + Orotate  (cytoplasm)
   Genes: ERR1204066.contigs.RAST.CDS.1580 and (ERR1204066.contigs.RAST.CDS.620 or ERR1204066.contigs.RAST.CDS.1579)

9. Uridine Kinase (ATP:Uridine) (URIK1), EC 2.7.1.213, 2.7.1.48
   ATP + Uridine => ADP + proton + UMP  (cytoplasm)
   Genes: ERR1204066.contigs.RAST.CDS.1269

10. uridine kinase (GTP:Uridine) (URIK2), EC 2.7.1.48
   GTP + Uridine => GDP + proton + UMP  (cytoplasm)
   Genes: ERR1204066.contigs.RAST.CDS.1269

11. uridine kinase (ITP:Uridine) (URIK3), EC 2.7.1.48
   ITP(3-) + Uridine => proton + IDP(3-) + UMP  (cytoplasm)
   Genes: ERR1204066.contigs.RAST.CDS.1269

12. yUMP synthetase (YUMPS), EC 4.2.1.70
   alpha-D-Ribose 5-phosphate + uracil <=> Water + Pseudouridine 5-phosphate  (cytoplasm)
   Genes: (ERR1204066.contigs.RAST.CDS.1150 and ERR1204066.contigs.RAST.CDS.1353) or unknown genes and ERR1204066.contigs.RAST.CDS.826 and ERR1204066.contigs.RAST.CDS.1890 and ERR1204066.contigs.RAST.CDS.825 and unknown gene)

Genes: ERR1204066.contigs.RAST.CDS.1264, ERR1204066.contigs.RAST.CDS.1263, ERR1204066.contigs.RAST.CDS.1828, ERR1204066.contigs.RAST.CDS.1827, ERR1204066.contigs.RAST.CDS.998, ERR1204066.contigs.RAST.CDS.1579, ERR1204066.contigs.RAST.CDS.620, ERR1204066.contigs.RAST.CDS.1580, ERR1204066.contigs.RAST.CDS.1577, ERR1204066.contigs.RAST.CDS.1578, ERR1204066.contigs.RAST.CDS.1581, ERR1204066.contigs.RAST.CDS.1269, ERR1204066.contigs.RAST.CDS.1150, ERR1204066.contigs.RAST.CDS.1353, ERR1204066.contigs.RAST.CDS.826, ERR1204066.contigs.RAST.CDS.1890, ERR1204066.contigs.RAST.CDS.825